MapMan bin: Vesicle trafficking > post-Golgi trafficking > clathrin coated vesicle (CCV) machinery > TPLATE cargo co-adaptor complex
Species: Miscanthus sinensis
Database: MapMan bin assignment (PLAZA 5.0)
Identifier: 22.3.1.7
Parent bin: Vesicle trafficking > post-Golgi trafficking > clathrin coated vesicle (CCV) machinery
Child terms with annotated genes: Vesicle trafficking > post-Golgi trafficking > clathrin coated vesicle (CCV) machinery > TPLATE cargo co-adaptor complex > component TPLATE (2); Vesicle trafficking > post-Golgi trafficking > clathrin coated vesicle (CCV) machinery > TPLATE cargo co-adaptor complex > component TML (2); Vesicle trafficking > post-Golgi trafficking > clathrin coated vesicle (CCV) machinery > TPLATE cargo co-adaptor complex > component LOLITA (2); Vesicle trafficking > post-Golgi trafficking > clathrin coated vesicle (CCV) machinery > TPLATE cargo co-adaptor complex > component TWD40 (4); Vesicle trafficking > post-Golgi trafficking > clathrin coated vesicle (CCV) machinery > TPLATE cargo co-adaptor complex > component TASH3 (2); Vesicle trafficking > post-Golgi trafficking > clathrin coated vesicle (CCV) machinery > TPLATE cargo co-adaptor complex > component CAP1/ECA4 (2); Vesicle trafficking > post-Golgi trafficking > clathrin coated vesicle (CCV) machinery > TPLATE cargo co-adaptor complex > component EH (5)

Vesicle trafficking > post-Golgi trafficking > clathrin coated vesicle (CCV) machinery > TPLATE cargo co-adaptor complex > component TPLATE (2):
Misin09G054200 Misin10G044000

Vesicle trafficking > post-Golgi trafficking > clathrin coated vesicle (CCV) machinery > TPLATE cargo co-adaptor complex > component TML (2):
Misin07G147400 Misin13G068400

Vesicle trafficking > post-Golgi trafficking > clathrin coated vesicle (CCV) machinery > TPLATE cargo co-adaptor complex > component LOLITA (2):
- Misin16G027200
- Misin01G000400

Vesicle trafficking > post-Golgi trafficking > clathrin coated vesicle (CCV) machinery > TPLATE cargo co-adaptor complex > component TWD40 (4):
Misin02G147500, Misin06G204000, Misin05G231100, Misin01G156500

Vesicle trafficking > post-Golgi trafficking > clathrin coated vesicle (CCV) machinery > TPLATE cargo co-adaptor complex > component TASH3 (2):
Misin02G402300, Misin01G405600

Vesicle trafficking > post-Golgi trafficking > clathrin coated vesicle (CCV) machinery > TPLATE cargo co-adaptor complex > component CAP1/ECA4 (2):
Misin02G409600 Misin01G400700

Vesicle trafficking > post-Golgi trafficking > clathrin coated vesicle (CCV) machinery > TPLATE cargo co-adaptor complex > component EH (5):
- Misin01G496800
- Misin02G502800
- Misin03G064600
- Misin13G192100
- Misin18G278300
